# RNA processing > pre-mRNA splicing > U6-associated LSm accessory ribonucleoprotein complex

Organism: Capsicum annuum
Source: MapMan bin assignment (PLAZA 5.0)

RNA processing > pre-mRNA splicing > U6-associated LSm accessory ribonucleoprotein complex > component LSm1 (3):
CAN.G1661.19 CAN.G825.2 CAN.G862.46

RNA processing > pre-mRNA splicing > U6-associated LSm accessory ribonucleoprotein complex > component LSm2 (1):
CAN.G1679.5

RNA processing > pre-mRNA splicing > U6-associated LSm accessory ribonucleoprotein complex > component LSm3 (1):
- CAN.G249.12

RNA processing > pre-mRNA splicing > U6-associated LSm accessory ribonucleoprotein complex > component LSm4 (1):
- CAN.G1459.13

RNA processing > pre-mRNA splicing > U6-associated LSm accessory ribonucleoprotein complex > component LSm5 (1):
CAN.G500.78

RNA processing > pre-mRNA splicing > U6-associated LSm accessory ribonucleoprotein complex > component LSm6 (1):
- CAN.G960.57

RNA processing > pre-mRNA splicing > U6-associated LSm accessory ribonucleoprotein complex > component LSm7 (1):
- CAN.G397.27

RNA processing > pre-mRNA splicing > U6-associated LSm accessory ribonucleoprotein complex > component LSm8 (1):
- CAN.G65.220

Identifier: 16.2.3
Parent bin: RNA processing > pre-mRNA splicing
Child terms with annotated genes: RNA processing > pre-mRNA splicing > U6-associated LSm accessory ribonucleoprotein complex > component LSm1 (3); RNA processing > pre-mRNA splicing > U6-associated LSm accessory ribonucleoprotein complex > component LSm2 (1); RNA processing > pre-mRNA splicing > U6-associated LSm accessory ribonucleoprotein complex > component LSm3 (1); RNA processing > pre-mRNA splicing > U6-associated LSm accessory ribonucleoprotein complex > component LSm4 (1); RNA processing > pre-mRNA splicing > U6-associated LSm accessory ribonucleoprotein complex > component LSm5 (1); RNA processing > pre-mRNA splicing > U6-associated LSm accessory ribonucleoprotein complex > component LSm6 (1); RNA processing > pre-mRNA splicing > U6-associated LSm accessory ribonucleoprotein complex > component LSm7 (1); RNA processing > pre-mRNA splicing > U6-associated LSm accessory ribonucleoprotein complex > component LSm8 (1)
